L-methionine biosynthesis via de novo pathway in Streptomyces viridochromogenes DSM 40736

Class: Amino-acid biosynthesis. Proteins placed by automatic annotation (unreviewed entries).

Sub-pathway: L-homoserine from L-aspartate
Step 1 of 3: aspartate kinase (EC 2.7.2.4). Genes: SSQG_04249 (D9X3S1)
  L-aspartate + ATP = 4-phospho-L-aspartate + ADP [RHEA:23776]
Step 2 of 3: aspartate-semialdehyde dehydrogenase (EC 1.2.1.11). Genes: asd (SSQG_04250, D9X3S2), asd (SSQG_02685, D9X9G6)
  L-aspartate 4-semialdehyde + phosphate + NADP(+) = 4-phospho-L-aspartate + NADPH + H(+) [RHEA:24284]
Step 3 of 3: homoserine dehydrogenase (EC 1.1.1.3). Genes: SSQG_05387 (D9XFY8)
  L-homoserine + NAD(+) = L-aspartate 4-semialdehyde + NADH + H(+) [RHEA:15757]
  L-homoserine + NADP(+) = L-aspartate 4-semialdehyde + NADPH + H(+) [RHEA:15761]

Sub-pathway: L-methionine from L-homocysteine (MetH route)
Step 1 of 1: methionine synthase (EC 2.1.1.13). Genes: SSQG_01538 (D9WYC6)
  (6S)-5-methyl-5,6,7,8-tetrahydrofolate + L-homocysteine = (6S)-5,6,7,8-tetrahydrofolate + L-methionine [RHEA:11172]
